Organism: Lentzea waywayandensis. Proteins placed by automatic annotation (unreviewed entries).

Sub-pathway: S-adenosylmethioninamine from S-adenosyl-L-methionine
Step 1 of 1: adenosylmethionine decarboxylase (EC 4.1.1.50). Genes: speH (SAMN04488564_105279, A0A1I6ES43)
  S-adenosyl-L-methionine + H(+) = S-adenosyl 3-(methylsulfanyl)propylamine + CO2 [RHEA:15981]

Pathway: S-adenosylmethioninamine biosynthesis (amine and polyamine biosynthesis) in Lentzea waywayandensis.
